# Protein biosynthesis > ribosome biogenesis > large ribosomal subunit (LSU) > LSU processome > pre-60S ribosomal subunit nuclear assembly > assembly factor (SMO4)

Organism: Physcomitrium patens
Source: MapMan bin assignment (PLAZA 5.0)

Genes assigned to this bin (1):
- LOC112275309 (ribosome biogenesis protein NOP53)

Identifier: 17.1.2.2.1.8
Parent bin: Protein biosynthesis > ribosome biogenesis > large ribosomal subunit (LSU) > LSU processome > pre-60S ribosomal subunit nuclear assembly
